Protein modification > phosphorylation > protein serine/threonine phosphatase superfamily > PPP Fe-Zn-dependent phosphatase families > PP4-class phosphatase complex
Hordeum vulgare, MapMan bin assignment (PLAZA 5.0)

Identifier: 18.4.25.1.3
Parent bin: Protein modification > phosphorylation > protein serine/threonine phosphatase superfamily > PPP Fe-Zn-dependent phosphatase families
Child terms with annotated genes: Protein modification > phosphorylation > protein serine/threonine phosphatase superfamily > PPP Fe-Zn-dependent phosphatase families > PP4-class phosphatase complex > catalytic component PP4c (1); Protein modification > phosphorylation > protein serine/threonine phosphatase superfamily > PPP Fe-Zn-dependent phosphatase families > PP4-class phosphatase complex > regulatory component PP4R2L (1); Protein modification > phosphorylation > protein serine/threonine phosphatase superfamily > PPP Fe-Zn-dependent phosphatase families > PP4-class phosphatase complex > regulatory component PP4R3 (2)

Protein modification > phosphorylation > protein serine/threonine phosphatase superfamily > PPP Fe-Zn-dependent phosphatase families > PP4-class phosphatase complex > catalytic component PP4c (1):
- Horvu_MOREX_5H01G297600

Protein modification > phosphorylation > protein serine/threonine phosphatase superfamily > PPP Fe-Zn-dependent phosphatase families > PP4-class phosphatase complex > regulatory component PP4R2L (1):
Horvu_MOREX_7H01G267300

Protein modification > phosphorylation > protein serine/threonine phosphatase superfamily > PPP Fe-Zn-dependent phosphatase families > PP4-class phosphatase complex > regulatory component PP4R3 (2):
- Horvu_MOREX_3H01G275200
- Horvu_MOREX_1H01G151200
